A KEGG organism pathway
Organism: Tistrella mobilis (Prokaryotes > Bacteria > Alphaproteobacteria > Tistrella)
The steps and any description are KEGG's general ones. This genome's genes are matched to them by orthology.

[Reactions]
* Naphthalene => cis-1,2-Dihydronaphthalene-1,2-diol. Naphthalene + Oxygen + NADH + H+ <=> cis-1,2-Dihydronaphthalene-1,2-diol + NAD+ (R02968, EC 1.14.12.12). Catalysed by naphthalene 1,2-dioxygenase ferredoxin component: doxA (TMO_a0552).
* Salicylate => 2,5-Dihydroxybenzoate. Salicylate + NADH + Oxygen + H+ <=> 2,5-Dihydroxybenzoate + NAD+ + H2O (R07709, EC 1.14.13.172). Catalysed by naphthalene 1,2-dioxygenase ferredoxin component: doxA; salicylate 5-hydroxylase large subunit: bphA (TMO_a0554); salicylate 5-hydroxylase small subunit: TMO_a0553.
* Salicylate => 2,5-Dihydroxybenzoate. Salicylate + NADPH + Oxygen + H+ <=> 2,5-Dihydroxybenzoate + NADP+ + H2O (R07710, EC 1.14.13.172). Catalysed by naphthalene 1,2-dioxygenase ferredoxin component: doxA; salicylate 5-hydroxylase large subunit: bphA; salicylate 5-hydroxylase small subunit: TMO_a0553.
* 1-Methylnaphthalene => cis-1,2-Dihydroxy-1,2-dihydro-8-methylnaphthalene. 1-Methylnaphthalene + Oxygen + NADH + H+ <=> cis-1,2-Dihydroxy-1,2-dihydro-8-methylnaphthalene + NAD+ (R06909, EC 1.14.12.12). Catalysed by naphthalene 1,2-dioxygenase ferredoxin component: doxA.
* 1-Hydroxymethylnaphthalene => 1-Naphthaldehyde. 1-Hydroxymethylnaphthalene + NAD+ <=> 1-Naphthaldehyde + NADH + H+ (R06917, EC 1.1.1.1). Catalysed by S-(hydroxymethyl)glutathione dehydrogenase / alcohol dehydrogenase: TMO_3459; alcohol dehydrogenase, propanol-preferring: adhA (TMO_1503), adhA (TMO_2931), adhA (TMO_a0244), TMO_b0416.
* (2-Naphthyl)methanol => 2-Naphthaldehyde. (2-Naphthyl)methanol + NAD+ <=> 2-Naphthaldehyde + NADH + H+ (R06927, EC 1.1.1.1). Catalysed by S-(hydroxymethyl)glutathione dehydrogenase / alcohol dehydrogenase: TMO_3459; alcohol dehydrogenase, propanol-preferring: adhA, TMO_b0416.
* (2-Naphthyl)methanol => cis-1,2-Dihydroxy-1,2-dihydro-7-hydroxymethylnaphthalene. (2-Naphthyl)methanol + Oxygen + NADH + H+ <=> cis-1,2-Dihydroxy-1,2-dihydro-7-hydroxymethylnaphthalene + NAD+ (R06930, EC 1.14.12.12). Catalysed by naphthalene 1,2-dioxygenase ferredoxin component: doxA.
* 2-Methylnaphthalene => cis-1,2-Dihydroxy-1,2-dihydro-7-methylnaphthalene. 2-Methylnaphthalene + Oxygen + NADH + H+ <=> cis-1,2-Dihydroxy-1,2-dihydro-7-methylnaphthalene + NAD+ (R06937, EC 1.14.12.12). Catalysed by naphthalene 1,2-dioxygenase ferredoxin component: doxA.

The pathway described above: Naphthalene degradation - Tistrella mobilis
KEGG pathway tmo00626
Class: Metabolism > Xenobiotics biodegradation and metabolism
